adenine and adenosine salvage II

Organism: Setaria italica
Source: SetariaCyc table of 20230103 (computationally predicted pathway/genome database)

Identifier: PWY-6605
Synonyms: adenosine nucleosides salvage II
Pathway class: Adenine and Adenosine Salvage
Linked pathways: adenosine -> adenosine nucleotides degradation II
Evidence in the reference record: experimental

Summary (from the reference record of this pathway):
Adenosine nucleotides can be synthesized de novo. In that route AMP (AMP) is synthesized via inosine-5'-phosphate (IMP) and adenylo-succinate, which is converted to AMP by the action of adenylosuccinate lyase (see adenosine nucleotides de novo biosynthesis). Note that the free base adenine or the ribonucleoside adenosine are not produced via the de novo pathway. Many organisms can also recycle adenosine nucleotides by a combination of degradation and salvage pathways. The degradation pathways are responsible for the conversion of the nucleotides to the nucleoside (adenosine) and free base form (adenine), and further degradation to compounds that can be catabolized to basic building blocks (for example, see adenosine nucleotides degradation II). The pathway described here is found in both prokaryotic and eukaryotic organisms. In it the purine nucleoside is first hydrolyzed to ribose and an adenine base by nucleoside hydrolases. The bases are then converted to the mononucleotide form AMP by adenine-guanine phosphoribosyltransferase, which utilizes 5-phospho-α-D-ribose 1-diphosphate. The pathway has been described in both prokaryotes [PMID 4328693, 11027694] and green plants [PMID 861230, 12010467]. Other routes from adenosine to AMP are described in adenine and adenosine salvage I and adenine and adenosine salvage VI.

Steps:
1. H2O + adenosine => D-ribofuranose + adenine (EC 3.2.2.7; ADENOSINE-NUCLEOSIDASE-RXN)
   enzyme: adenosine nucleosidase, encoded by Seita.7G264200, Seita.3G246900, Seita.3G246800, Seita.3G245100, Seita.3G247000, Seita.2G133200
2. adenine + 5-phospho-α-D-ribose 1-diphosphate => AMP + diphosphate (EC 2.4.2.7; ADENPRIBOSYLTRAN-RXN)
   enzyme: adenine phosphoribosyltransferase, encoded by Seita.1G231800, Seita.7G157900, Seita.3G370600

Genes (9): Seita.7G264200, Seita.3G246900, Seita.3G246800, Seita.3G245100, Seita.3G247000, Seita.2G133200, Seita.1G231800, Seita.7G157900, Seita.3G370600
